Vitamin B6 metabolism - Streptomyces rochei
KEGG pathway srj00750
Organism: Streptomyces rochei (Prokaryotes > Bacteria > Actinomycetota > Streptomyces)
The steps and any description are KEGG's general ones. This genome's genes are matched to them by orthology.
Class: Metabolism > Metabolism of cofactors and vitamins

[Reactions]
- 2-Oxo-3-hydroxy-4-phosphobutanoate <=> O-Phospho-4-hydroxy-L-threonine. O-Phospho-4-hydroxy-L-threonine + 2-Oxoglutarate <=> 2-Oxo-3-hydroxy-4-phosphobutanoate + L-Glutamate (R05085, EC 2.6.1.52). Catalysed by phosphoserine aminotransferase: SRO_4125.
- Pyridoxine phosphate => Pyridoxal phosphate. Pyridoxine phosphate + Oxygen <=> Hydrogen peroxide + Pyridoxal phosphate (R00278, EC 1.4.3.5). Catalysed by pyridoxamine 5'-phosphate oxidase: SRO_4141, SRO_4184.
- D-Ribose 5-phosphate + D-Glyceraldehyde 3-phosphate + L-Glutamine => Pyridoxal phosphate. D-Ribose 5-phosphate + D-Glyceraldehyde 3-phosphate + L-Glutamine <=> Pyridoxal phosphate + L-Glutamate + 3 H2O + Orthophosphate (R10089, EC 4.3.3.6). Catalysed by pyridoxal 5'-phosphate synthase pdxS subunit: SRO_5954; pyridoxal 5'-phosphate synthase pdxT subunit: SRO_5955.
- O-Phospho-4-hydroxy-L-threonine => 4-Hydroxy-L-threonine. O-Phospho-4-hydroxy-L-threonine + H2O <=> 4-Hydroxy-L-threonine + Orthophosphate (R05086, EC 4.2.3.1). Catalysed by threonine synthase: SRO_2482, SRO_4070.
- Pyridoxine <=> Pyridoxal. Pyridoxine + NADP+ <=> Pyridoxal + NADPH + H+ (R01708, EC 1.1.1.65). Catalysed by pyridoxine 4-dehydrogenase: SRO_1130.
- Pyridoxine <=> Pyridoxal. Pyridoxine + Oxygen <=> Pyridoxal + Hydrogen peroxide (R01711, EC 1.4.3.5). Catalysed by pyridoxamine 5'-phosphate oxidase: SRO_4141, SRO_4184.
- Pyridoxamine phosphate => Pyridoxal phosphate. Pyridoxamine phosphate + H2O + Oxygen <=> Pyridoxal phosphate + Ammonia + Hydrogen peroxide (R00277, EC 1.4.3.5). Catalysed by pyridoxamine 5'-phosphate oxidase: SRO_4141, SRO_4184.
- Pyridoxamine <=> Pyridoxal. Pyridoxamine + H2O + Oxygen <=> Pyridoxal + Ammonia + Hydrogen peroxide (R01710, EC 1.4.3.5). Catalysed by pyridoxamine 5'-phosphate oxidase: SRO_4141, SRO_4184.

[Compounds on the reference map, across all species]
Pyridoxal phosphate; L-Glutamine; D-Ribose 5-phosphate; D-Glyceraldehyde 3-phosphate; Succinate semialdehyde; Pyridoxal; Glycolaldehyde; D-Erythrose 4-phosphate; Pyridoxine; Pyridoxamine; Pyridoxine phosphate; Pyridoxamine phosphate; 4-Pyridoxate; 4-Pyridoxolactone; 2-(Acetamidomethylene)succinate; 3-Hydroxy-2-methylpyridine-5-carboxylate; 4-Phospho-D-erythronate; 2-(Hydroxymethyl)-4-oxobutanoate; 3-Hydroxy-2-methylpyridine-4,5-dicarboxylate; 2-(Hydroxymethyl)-3-(acetamidomethylene)succinate; 3-Hydroxy-4-hydroxymethyl-2-methylpyridine-5-carboxylate; 2-Methyl-3-hydroxy-5-formylpyridine-4-carboxylate; Isopyridoxal; 5-Pyridoxolactone; 2-Oxo-3-hydroxy-4-phosphobutanoate; O-Phospho-4-hydroxy-L-threonine; 4-Hydroxy-L-threonine; 2-Amino-3-oxo-4-phosphonooxybutyrate; 3-Amino-2-oxopropyl phosphate

[Modules complete in this genome]
- Pyridoxal phosphate biosynthesis, R5P + glyceraldehyde-3P + glutamine => pyridoxal-P (M00916)

[Related pathways]
- Glycolysis / Gluconeogenesis; Pentose phosphate pathway; Glyoxylate and dicarboxylate metabolism; Butanoate metabolism; Thiamine metabolism
